Organism: Ceratophyllum demersum
Source: MapMan bin assignment (PLAZA 5.0)

Subgroup 1 (1):
CDE05G2804

Subgroup 2 (1):
CDE08G0459

Chaperone (1):
CDE06G2451

Diphthine methyl ester synthase (1):
CDE05G1835

Synthetase (1):
CDE07G0212

Diphthine amidation accessory (1):
CDE02G3271

MapMan bin: Protein biosynthesis > translation elongation > eEF2 mRNA-translocation factor activity > regulatory eEF2 diphthamide-modification
Identifier: 17.5.2.2
Parent bin: Protein biosynthesis > translation elongation > eEF2 mRNA-translocation factor activity
Child terms with annotated genes: Protein biosynthesis > translation elongation > eEF2 mRNA-translocation factor activity > regulatory eEF2 diphthamide-modification > diphthamide biosynthesis protein (DPH1) (1); Protein biosynthesis > translation elongation > eEF2 mRNA-translocation factor activity > regulatory eEF2 diphthamide-modification > diphthamide biosynthesis protein (DPH2) (1); Protein biosynthesis > translation elongation > eEF2 mRNA-translocation factor activity > regulatory eEF2 diphthamide-modification > diphthamide biosynthesis chaperone (DPH3) (1); Protein biosynthesis > translation elongation > eEF2 mRNA-translocation factor activity > regulatory eEF2 diphthamide-modification > diphthine methyl ester synthase (DPH5) (1); Protein biosynthesis > translation elongation > eEF2 mRNA-translocation factor activity > regulatory eEF2 diphthamide-modification > diphthamide synthetase (DPH6) (1); Protein biosynthesis > translation elongation > eEF2 mRNA-translocation factor activity > regulatory eEF2 diphthamide-modification > diphthine amidation accessory protein (DPH7) (1)
